Achromobacter piechaudii AP-E8-T7
=================================

Carbohydrate-active enzymes of this genome, by CAZy family (locus or protein name [GenBank protein]).
Taxonomy ID: 72556
Lineage: cellular organisms; Bacteria; Pseudomonadati; Pseudomonadota; Betaproteobacteria; Burkholderiales; Alcaligenaceae; Achromobacter
Glycoside Hydrolases (GH) in 22 proteins; GlycosylTransferases (GT) in 48 proteins; Polysaccharide Lyases (PL) in 1 proteins; Carbohydrate Esterases (CE) in 2 proteins; Auxiliary Activitys (AA) in 2 proteins; Carbohydrate-Binding Modules (CBM) in 11 proteins

GH1
  WJU20_20000 (fragment) [XXB90794.1]
GH3
  WJU20_17260 (NagZ) [XXB90278.1]
  WJU20_17260 (NagZ) [XXB90278.1]
GH13
  WJU20_12725 (TreZ) [XXB94643.1]
  WJU20_12715 (TreY) [XXB94641.1]
  WJU20_12740 (TreS) [XXB94646.1]
  WJU20_12740 (TreS) [XXB94646.1]
  WJU20_12745 [XXB94647.1]
GH15
  WJU20_22655 [XXB91288.1]
GH23
  WJU20_02610 [XXB92744.1]
  WJU20_04925 [XXB93166.1]
  WJU20_21390 [XXB91054.1]
  WJU20_26490 [XXB92023.1]
GH23+CBM50+CBM50
  WJU20_03115 [XXB92836.1]
GH31
  WJU20_03700 [XXB92934.1]
  WJU20_03700 [XXB92934.1]
GH73
  WJU20_10815 (FlgJ) [XXB94278.1]
  WJU20_10815 (FlgJ) [XXB94278.1]
GH77
  WJU20_12720 (MalQ) [XXB94642.1]
GH102
  WJU20_01720 [XXB92579.1]
  WJU20_01720 [XXB92579.1]
GH103
  WJU20_07040 (MltB) [XXB93568.1]
  WJU20_06895 [XXB94875.1]
  WJU20_06895 [XXB94875.1]
  WJU20_16905 [XXB90208.1]
GHnc
  WJU20_17510 [XXB90326.1]
  WJU20_17510 [XXB90326.1]
GT2
  WJU20_13620 [XXB94811.1]
  WJU20_04445 [XXB93075.1]
  WJU20_17785 [XXB90378.1]
  WJU20_17785 [XXB90378.1]
  WJU20_03190 [XXB92850.1]
  WJU20_03190 [XXB92850.1]
  WJU20_09605 [XXB94044.1]
  WJU20_17800 [XXB90381.1]
  WJU20_08345 [XXB93811.1]
  WJU20_13045 [XXB94701.1]
GT4
  WJU20_08360 [XXB93814.1]
  WJU20_17810 [XXB94955.1]
  WJU20_23895 [XXB91527.1]
  WJU20_01425 [XXB92525.1]
  WJU20_26450 [XXB92016.1]
  WJU20_26860 [XXB92094.1]
  WJU20_17795 [XXB90380.1]
  WJU20_23890 [XXB91526.1]
  WJU20_23890 [XXB91526.1]
  WJU20_08335 [XXB93809.1]
  WJU20_08335 [XXB93809.1]
  WJU20_26895 [XXB92101.1]
  WJU20_26895 [XXB92101.1]
  WJU20_13650 [XXB89588.1]
  WJU20_13650 [XXB89588.1]
  WJU20_20005 (GlF) (fragment) [XXB90795.1]
  WJU20_20005 (GlF) (fragment) [XXB90795.1]
  WJU20_23905 [XXB91529.1]
  WJU20_08350 [XXB93812.1]
  WJU20_11715 [XXB94449.1]
  WJU20_01200 [XXB92482.1]
  WJU20_13630 [XXB94813.1]
  WJU20_26890 [XXB92100.1]
  WJU20_01050 [XXB92454.1]
  WJU20_23885 [XXB91525.1]
  WJU20_26540 [XXB92032.1]
GT5
  WJU20_12750 (GlgA) [XXB94648.1]
GT9
  WJU20_26815 (WaaC) [XXB92085.1]
  WJU20_08375 [XXB93817.1]
  WJU20_08375 [XXB93817.1]
GT19
  WJU20_11105 (LpxB) [XXB94332.1]
GT28
  WJU20_03570 (MurG) [XXB92910.1]
GT30
  WJU20_26810 [XXB92084.1]
GT41
  WJU20_10665 [XXB94249.1]
GT51
  WJU20_09505 [XXB94024.1]
  WJU20_02705 (MtgA) [XXB92762.1]
  WJU20_27135 [XXB92149.1]
  WJU20_16415 (PbpC) [XXB90120.1]
GT73
  WJU20_01420 [XXB92524.1]
  WJU20_08490 [XXB93835.1]
GT104
  WJU20_17545 (EarP) [XXB90333.1]
GT119
  WJU20_03565 (FtsW) [XXB92909.1]
  WJU20_26260 (RodA) [XXB91978.1]
GT121
  WJU20_05135 [XXB93206.1]
GTnc
  WJU20_26855 (fragment) [XXB92093.1]
  WJU20_06920 [XXB93545.1]
PL1
  WJU20_01230 [XXB92488.1]
CE4
  WJU20_06660 (PuuE) [XXB93497.1]
CE11
  WJU20_03600 (LpxC) [XXB92916.1]
AA10+CBM73
  WJU20_04995 [XXB93180.1]
  WJU20_04995 [XXB93180.1]
  WJU20_04990 [XXB93179.1]
  WJU20_04990 [XXB93179.1]
CBM5+CBM73
  WJU20_05000 [XXB93181.1]
CBM48+GH13
  WJU20_12730 (GlgX) [XXB94644.1]
  WJU20_12735 (GlgB) [XXB94645.1]
CBM50
  WJU20_24555 (LysM) [XXB91654.1]
  WJU20_24745 [XXB91689.1]
  WJU20_14105 [XXB89677.1]
  WJU20_21950 [XXB91151.1]